Coenzyme F420 biosynthesis in Actinopolyspora mzabensis

Class: Cofactor biosynthesis. Proteins placed by automatic annotation (unreviewed entries).

Member: phosphoenolpyruvate guanylyltransferase (EC 2.7.7.105). Genes: fbiD (SAMN04487820_11468, A0A1G9FA55)
  phosphoenolpyruvate + GTP + H(+) = enolpyruvoyl-2-diphospho-5'-guanosine + diphosphate [RHEA:30519]
